# Multi-process regulation > SnRK1-kinase regulatory system > SnRK1 protein kinase complex

Organism: Allium sativum
Source: MapMan bin assignment (PLAZA 5.0)

Multi-process regulation > SnRK1-kinase regulatory system > SnRK1 protein kinase complex > catalytic subunit alpha (1):
Asa5G00125

Multi-process regulation > SnRK1-kinase regulatory system > SnRK1 protein kinase complex > regulatory subunit beta (4):
- Asa3G01579
- Asa4G04507
- Asa7G06542
- Asa8G03386

Multi-process regulation > SnRK1-kinase regulatory system > SnRK1 protein kinase complex > regulatory subunit gamma (5):
Asa1G00756, Asa4G05069, Asa7G07397, Asa8G03788, Asa5G03708

Multi-process regulation > SnRK1-kinase regulatory system > SnRK1 protein kinase complex > regulatory subunit betagamma (2):
- Asa4G01240
- Asa8G04267

Identifier: 27.3.1
Parent bin: Multi-process regulation > SnRK1-kinase regulatory system
Child terms with annotated genes: Multi-process regulation > SnRK1-kinase regulatory system > SnRK1 protein kinase complex > catalytic subunit alpha (1); Multi-process regulation > SnRK1-kinase regulatory system > SnRK1 protein kinase complex > regulatory subunit beta (4); Multi-process regulation > SnRK1-kinase regulatory system > SnRK1 protein kinase complex > regulatory subunit gamma (5); Multi-process regulation > SnRK1-kinase regulatory system > SnRK1 protein kinase complex > regulatory subunit betagamma (2)
